Glycine, serine and threonine metabolism - Carettochelys insculpta (pitted-shelled turtle)
KEGG pathway ciz00260
Organism: Carettochelys insculpta (pitted-shelled turtle) (Eukaryotes > Animals > Reptiles > Testudines)
The steps and any description are KEGG's general ones. This genome's genes are matched to them by orthology.
Only part of this genome's gene assignments is listed here.
Class: Metabolism > Amino acid metabolism

## Serine biosynthesis, glycerate-3P => serine (module M00020, complete in this genome)
1) 3-Phospho-D-glycerate <=> 3-Phosphonooxypyruvate. 3-Phospho-D-glycerate + NAD+ <=> 3-Phosphonooxypyruvate + NADH + H+ (R01513, EC 1.1.1.95). Catalysed by D-3-phosphoglycerate dehydrogenase / 2-oxoglutarate reductase: PHGDH (142017584).
2) 3-Phosphonooxypyruvate <=> O-Phospho-L-serine. O-Phospho-L-serine + 2-Oxoglutarate <=> 3-Phosphonooxypyruvate + L-Glutamate (R04173, EC 2.6.1.52). Catalysed by phosphoserine aminotransferase: PSAT1 (142013402).
3) O-Phospho-L-serine => L-Serine. O-Phospho-L-serine + H2O <=> L-Serine + Orthophosphate (R00582, EC 3.1.3.3). Catalysed by phosphoserine phosphatase: PSPH (142023180).

## Betaine biosynthesis, choline => betaine (module M00555, complete in this genome)
1) Choline => Betaine aldehyde. Choline + Acceptor <=> Betaine aldehyde + Reduced acceptor (R01025, EC 1.1.99.1). Catalysed by choline dehydrogenase: CHDH (142019342).
2) Betaine aldehyde => Betaine. Betaine aldehyde + NAD+ + H2O <=> Betaine + NADH + 2 H+ (R02565, EC 1.2.1.8). Catalysed by aldehyde dehydrogenase family 7 member A1: ALDH7A1 (142013527). Alternatively: Betaine aldehyde + NADP+ + H2O <=> Betaine + NADPH + 2 H+ (R02566, EC 1.2.1.8). Catalysed by aldehyde dehydrogenase family 7 member A1: ALDH7A1.

## Glycine cleavage system (module M00621, complete in this genome)
1) Glycine + Lipoylprotein <=> [Protein]-S8-aminomethyldihydrolipoyllysine + CO2 (R03425, EC 1.4.4.2). Catalysed by glycine cleavage system P protein (glycine dehydrogenase): GLDC (142013477).
2) [Protein]-S8-aminomethyldihydrolipoyllysine + Tetrahydrofolate <=> Dihydrolipoylprotein + 5,10-Methylenetetrahydrofolate + Ammonia (R04125, EC 2.1.2.10). Catalysed by glycine cleavage system T protein (aminomethyltransferase): AMT (142019319).
3) Dihydrolipoylprotein => Lipoylprotein. Dihydrolipoylprotein + NAD+ <=> Lipoylprotein + NADH + H+ (R03815, EC 1.8.1.4). Catalysed by dihydrolipoyl dehydrogenase: DLD (142024396).
4) From the substrate of step 2: Glycine + Tetrahydrofolate => Ammonia + 5,10-Methylenetetrahydrofolate. Glycine + Tetrahydrofolate + NAD+ <=> 5,10-Methylenetetrahydrofolate + Ammonia + CO2 + NADH + H+ (R01221, EC 1.4.1.27). Catalysed by glycine cleavage system P protein (glycine dehydrogenase): GLDC; dihydrolipoyl dehydrogenase: DLD; glycine cleavage system T protein (aminomethyltransferase): AMT; glycine cleavage system H protein: GCSH (142020823).

## Betaine metabolism, animals, betaine => glycine (module M00974, complete in this genome)
1) Betaine => N,N-Dimethylglycine. Betaine + L-Homocysteine <=> N,N-Dimethylglycine + L-Methionine (R02821, EC 2.1.1.5). Catalysed by betaine-homocysteine S-methyltransferase: 142013717.
2) N,N-Dimethylglycine => Sarcosine. N,N-Dimethylglycine + Tetrahydrofolate + Electron-transferring flavoprotein <=> Sarcosine + 5,10-Methylenetetrahydrofolate + Reduced electron-transferring flavoprotein (R01565, EC 1.5.8.4). Catalysed by dimethylglycine dehydrogenase: DMGDH (142013716).
3) Sarcosine => Glycine. Sarcosine + Tetrahydrofolate + Electron-transferring flavoprotein <=> Glycine + 5,10-Methylenetetrahydrofolate + Reduced electron-transferring flavoprotein (R00611, EC 1.5.8.3). Catalysed by sarcosine dehydrogenase: SARDH (142023936).

## Cysteine biosynthesis, homocysteine + serine => cysteine (module M00338, complete in this genome)
1) L-Serine + L-Homocysteine => L-Cystathionine. L-Serine + L-Homocysteine <=> L-Cystathionine + H2O (R01290, EC 4.2.1.22). Catalysed by cystathionine beta-synthase: 142006901, 142013758.
2) L-Cystathionine <=> L-Cysteine. L-Cystathionine + H2O <=> L-Cysteine + Ammonia + 2-Oxobutanoate (R01001, EC 4.4.1.1). Catalysed by cystathionine gamma-lyase: CTH (142018048).

## Creatine pathway (module M00047, complete in this genome)
1) L-Arginine => Guanidinoacetate. L-Arginine + Glycine <=> L-Ornithine + Guanidinoacetate (R00565, EC 2.1.4.1). Catalysed by glycine amidinotransferase: GATM (142019586).
2) Guanidinoacetate => Creatine. S-Adenosyl-L-methionine + Guanidinoacetate <=> S-Adenosyl-L-homocysteine + Creatine (R01883, EC 2.1.1.2). Catalysed by guanidinoacetate N-methyltransferase: GAMT (142002204).
3) Creatine => Phosphocreatine. ATP + Creatine <=> ADP + Phosphocreatine (R01881, EC 2.7.3.2). Catalysed by creatine kinase: CKMT2 (142013674), CKB (142014224), CKMT1A (142019541); creatine kinase M-type: CKM (142024438).
4) Phosphocreatine => Creatinine. Phosphocreatine <=> Creatinine + Orthophosphate (R07420). Non-enzymatic.

## Betaine degradation, bacteria, betaine => pyruvate (module M00975, partly present)
1) Betaine => N,N-Dimethylglycine. Reaction R13016.
2) N,N-Dimethylglycine => Sarcosine. Reaction R01565 (DMGDH), as in step 2 of module M00974.
3) Sarcosine => Glycine. Sarcosine + H2O + Oxygen <=> Glycine + Formaldehyde + Hydrogen peroxide (R00610, EC 1.5.3.1). Catalysed by sarcosine oxidase / L-pipecolate oxidase: PIPOX (142023084).
4) Glycine <=> L-Serine. 5,10-Methylenetetrahydrofolate + Glycine + H2O <=> Tetrahydrofolate + L-Serine (R00945, EC 2.1.2.1). Catalysed by glycine hydroxymethyltransferase: SHMT2 (142003270), SHMT1 (142021469).
5) L-Serine => Pyruvate. L-Serine <=> Pyruvate + Ammonia (R00220, EC 4.3.1.17, 4.3.1.19). Catalysed by threonine dehydratase: 142016026; L-serine/L-threonine ammonia-lyase: 142022508, SDSL (142022604).

## Further reactions
* L-Threonine <=> Glycine. L-Threonine <=> Glycine + Acetaldehyde (R00751, EC 4.1.2.48). Catalysed by threonine aldolase: 142023385.
* Glycine => Glyoxylate. Glycine + H2O + Oxygen <=> Glyoxylate + Ammonia + Hydrogen peroxide (R00366, EC 1.4.3.3). Catalysed by D-amino-acid oxidase: DAO (142022652).
* Glycine <=> Sarcosine. S-Adenosyl-L-methionine + Glycine <=> S-Adenosyl-L-homocysteine + Sarcosine (R00367, EC 2.1.1.20). Catalysed by glycine N-methyltransferase: GNMT (142010792).
* Glycine <=> L-2-Amino-3-oxobutanoic acid. Acetyl-CoA + Glycine <=> CoA + L-2-Amino-3-oxobutanoic acid (R00371, EC 2.3.1.29). Catalysed by glycine C-acetyltransferase: GCAT (142007284).
* Aminoacetone => Methylglyoxal. Aminoacetone + H2O + Oxygen <=> Methylglyoxal + Ammonia + Hydrogen peroxide (R02529, EC 1.4.3.21, 1.4.3.4). Catalysed by monoamine oxidase: 142006889, 142013576; primary-amine oxidase: 142002810, 142002813.
* Glycine <=> Glyoxylate. Glycine + 2-Oxoglutarate <=> Glyoxylate + L-Glutamate (R00372, EC 2.6.1.44). Catalysed by alanine-glyoxylate transaminase / (R)-3-amino-2-methylpropionate-pyruvate transaminase: AGXT2 (142013818); alanine-glyoxylate transaminase / serine-glyoxylate transaminase / serine-pyruvate transaminase: AGXT (142018360).
* Glycine => 5-Aminolevulinate. Succinyl-CoA + Glycine <=> 5-Aminolevulinate + CoA + CO2 (R00830, EC 2.3.1.37). Catalysed by 5-aminolevulinate synthase: ALAS1 (142018966), ALAS2 (142025042).
* Glycine <=> L-Allothreonine. L-Allothreonine <=> Glycine + Acetaldehyde (R06171, EC 4.1.2.48). Catalysed by threonine aldolase: 142023385.
* L-Threonine => 2-Oxobutanoate. L-Threonine <=> 2-Oxobutanoate + Ammonia (R00996, EC 4.3.1.19). Catalysed by threonine dehydratase: 142016026; L-serine/L-threonine ammonia-lyase: 142022508, SDSL.
* L-Serine <=> Hydroxypyruvate. L-Serine + Pyruvate <=> Hydroxypyruvate + L-Alanine (R00585, EC 2.6.1.51). Catalysed by alanine-glyoxylate transaminase / serine-glyoxylate transaminase / serine-pyruvate transaminase: AGXT.
* L-Serine <=> Glycine. L-Serine + Glyoxylate <=> Hydroxypyruvate + Glycine (R00588, EC 2.6.1.45). Catalysed by alanine-glyoxylate transaminase / serine-glyoxylate transaminase / serine-pyruvate transaminase: AGXT.
* L-Serine <=> D-Serine (R00589, EC 5.1.1.18). Catalysed by serine racemase: SRR (142023185).
* L-Serine => L-Cysteine. L-Serine + Hydrogen sulfide <=> L-Cysteine + H2O (R00891, EC 4.2.1.22). Catalysed by cystathionine beta-synthase: 142006901, 142013758.
* D-Glycerate <=> Hydroxypyruvate. D-Glycerate + NAD+ <=> Hydroxypyruvate + NADH + H+ (R01388, EC 1.1.1.81). Catalysed by glyoxylate/hydroxypyruvate reductase: 142012977, GRHPR (142013316).
* D-Glycerate <=> Hydroxypyruvate. D-Glycerate + NADP+ <=> Hydroxypyruvate + NADPH + H+ (R01392, EC 1.1.1.79, 1.1.1.81). Catalysed by glyoxylate/hydroxypyruvate reductase: 142012977, GRHPR.
* D-Glycerate => 2-Phospho-D-glycerate. D-Glycerate + ATP <=> 2-Phospho-D-glycerate + ADP (R08572, EC 2.7.1.165). Catalysed by glycerate 2-kinase: GLYCTK (142018947).
* 2-Phospho-D-glycerate <=> 3-Phospho-D-glycerate (R01518, EC 5.4.2.11). Catalysed by 2,3-bisphosphoglycerate-dependent phosphoglycerate mutase: PGAM2 (142004199), PGAM1 (142015637); bisphosphoglycerate/phosphoglycerate mutase: BPGM (142018986).

## Modules complete in this genome
* Serine biosynthesis, glycerate-3P => serine (M00020)
* Cysteine biosynthesis, homocysteine + serine => cysteine (M00338)
* Creatine pathway (M00047)
* Betaine biosynthesis, choline => betaine (M00555)
* Glycine cleavage system (M00621)
* Betaine metabolism, animals, betaine => glycine (M00974)
